Organism: Paracidovorax anthurii. Proteins placed by automatic annotation (unreviewed entries).

Sub-pathway: protein N(6)-(lipoyl)lysine from octanoyl-[acyl-carrier-protein]
Step 1 of 2: lipoyl(octanoyl) transferase (EC 2.3.1.181). Genes: lipB (AX018_104433, A0A328YRS9)
  octanoyl-[ACP] + L-lysyl-[protein] = N(6)-octanoyl-L-lysyl-[protein] + holo-[ACP] + H(+) [RHEA:17665]
Step 2 of 2: lipoyl synthase (EC 2.8.1.8). Genes: lipA (AX018_104432, A0A328Z1I3)
  [[Fe-S] cluster scaffold protein carrying a second [4Fe-4S](2+) cluster] + N(6)-octanoyl-L-lysyl-[protein] + 2 oxidized [2Fe-2S]-[ferredoxin] + 2 S-adenosyl-L-methionine + 4 H(+) = [[Fe-S] cluster scaffold protein] + N(6)-[(R)-dihydrolipoyl]-L-lysyl-[protein] + 4 Fe(3+) + 2 hydrogen sulfide + 2 5'-deoxyadenosine + 2 L-methionine + 2 reduced [2Fe-2S]-[ferredoxin] [RHEA:16585]

Pathway: protein lipoylation via endogenous pathway (protein modification) in Paracidovorax anthurii.
